SLAMF1: predicted functional interactions
Reactome functional interaction network. Organism: Homo sapiens.

SLAMF1 has a predicted functional interaction (classifier score) with BTK (0.89), CCR4 (0.91), CCR5 (0.94), CCR7 (0.88), CD2 (0.93), CD226 (0.91), CD247 (0.92), CD27 (0.90), CD28 (0.89), CD3D (0.94), CD3E (0.94), CD3G (0.94), CD40LG (0.92), CD48 (0.95), CD6 (0.93), CD84 (0.89), CD96 (0.89), CST7 (0.89), CTLA4 (0.94), CXCR6 (0.92), DOCK2 (0.92), EOMES (0.89), FASLG (0.90), FCRL3 (0.90), FCRL5 (0.89), FGR (0.88), FYN (0.91), GPR18 (0.89), GZMM (0.89), HLA-DQA1 (0.89), ICAM3 (0.92), ICOS (0.94), IL12RB1 (0.93), IL2RG (0.91), INPP5D (0.94), ITGAL (0.91), ITK (0.93), JCHAIN (0.90), LCP2 (0.95), LTA (0.89), LY9 (0.91), MPEG1 (0.89), MZB1 (0.88), NCKAP1L (0.90), NCR3 (0.89), PIK3R5 (0.89), PTPN22 (0.91), PTPRC (0.96), SASH3 (0.93), SCIMP (0.89), SH2D1A (0.95), SIRPG (0.94), SIT1 (0.94), SLAMF6 (0.92), SLAMF7 (0.92), SPN (0.90), THEMIS (0.90), TIGIT (0.92), TNFRSF13B (0.91), TNFSF8 (0.88), TRAC (0.91), TRAT1 (0.91), TRAV12-2 (0.89), TRAV13-1 (0.89), TRAV17 (0.89), TRAV3 (0.89), TRAV4 (0.89), TRAV8-2 (0.89), TRAV8-3 (0.89), TRAV8-6 (0.89), TRBC1 (0.94), TRBC2 (0.90), TRBV10-3 (0.89), TRBV18 (0.89), TRBV19 (0.90), TRBV2 (0.89), TRBV20-1 (0.90), TRBV28 (0.90), TRBV29-1 (0.90), TRBV5-1 (0.90), TRBV7-9 (0.90), TRBV9 (0.89), UVRAG (0.91), ZAP70 (0.91), ZBP1 (0.88).